UDP-N-acetyl-alpha-D-glucosamine biosynthesis in Rheinheimera tangshanensis

Class: Nucleotide-sugar biosynthesis. Proteins placed by automatic annotation (unreviewed entries).

Sub-pathway: UDP-N-acetyl-alpha-D-glucosamine from N-acetyl-alpha-D-glucosamine 1-phosphate
Step 1 of 1: UDP-N-acetylglucosamine diphosphorylase (EC 2.7.7.23); glucosamine-1-phosphate N-acetyltransferase (EC 2.3.1.157). Genes: glmU (FU839_11915, A0A5C8LW05)
  N-acetyl-alpha-D-glucosamine 1-phosphate + UTP + H(+) = UDP-N-acetyl-alpha-D-glucosamine + diphosphate [RHEA:13509]
  alpha-D-glucosamine 1-phosphate + acetyl-CoA = N-acetyl-alpha-D-glucosamine 1-phosphate + CoA + H(+) [RHEA:13725]
